Entner-Doudoroff pathway in Actinomadura verrucosospora

Class: Carbohydrate metabolism. Proteins placed by automatic annotation (unreviewed entries).

Member: phosphogluconate dehydratase (EC 4.2.1.12). Genes: edd (ACTIVE_2532, A0A7D3VU19)
  6-phospho-D-gluconate = 2-dehydro-3-deoxy-6-phospho-D-gluconate + H2O [RHEA:17277]
